Siroheme biosynthesis in Paroceanicella profunda

Class: Porphyrin-containing compound metabolism. Proteins placed by automatic annotation (unreviewed entries).

Sub-pathway: sirohydrochlorin from precorrin-2
Step 1 of 1: precorrin-2 dehydrogenase (EC 1.3.1.76). Genes: FDP22_03575 (A0A5B8FGD0)
  precorrin-2 + NAD(+) = sirohydrochlorin + NADH + 2 H(+) [RHEA:15613]

Not placed at a step:
Other members. Genes: cobA (FDP22_00720, A0A5B8FWN3)
